Pathway: Peptidoglycan biosynthesis - Thalassotalea fonticola
KEGG pathway tft00550
Organism: Thalassotalea fonticola (Prokaryotes > Bacteria > other Gammaproteobacteria > Thalassotalea)
Derived from the reference map by orthology, which does not show that the pathway is active here.
Only part of this genome's gene assignments is listed here.
Class: Metabolism > Glycan biosynthesis and metabolism

Peptidoglycan is a macromolecule made of long aminosugar strands cross-linked by short peptides. It forms the cell wall in bacteria surrounding the cytoplasmic membrane. The glycan strands are typically comprised of repeating N-acetylglucosamine (GlcNAc) and N-acetylmuramic acid (MurNAc) disaccharides. Each MurNAc is linked to a peptide of three to five amino acid residues. Disaccharide subunits are first assembled on the cytoplasmic side of the bacterial membrane on a polyisoprenoid anchor (lipid I and II). Polymerization of disaccharide subunits by transglycosylases and cross-linking of glycan strands by transpeptidases occur on the other side of the membrane. Bacterial cell wall biosynthesis inhibitors form a major class of antibiotics.

Reactions
UDP-N-acetyl-alpha-D-glucosamine => UDP-N-acetyl-3-(1-carboxyvinyl)-D-glucosamine. Phosphoenolpyruvate + UDP-N-acetyl-alpha-D-glucosamine <=> UDP-N-acetyl-3-(1-carboxyvinyl)-D-glucosamine + Orthophosphate (R00660, EC 2.5.1.7). Catalysed by UDP-N-acetylglucosamine 1-carboxyvinyltransferase: murA (RI844_10745).
UDP-N-acetyl-3-(1-carboxyvinyl)-D-glucosamine => UDP-N-acetylmuramate. UDP-N-acetylmuramate + NAD+ <=> UDP-N-acetyl-3-(1-carboxyvinyl)-D-glucosamine + NADH + H+ (R03191, EC 1.3.1.98). Catalysed by UDP-N-acetylmuramate dehydrogenase: murB (RI844_16245).
UDP-N-acetylmuramate => UDP-N-acetylmuramoyl-L-alanine. ATP + UDP-N-acetylmuramate + L-Alanine <=> ADP + Orthophosphate + UDP-N-acetylmuramoyl-L-alanine (R03193, EC 6.3.2.8). Catalysed by UDP-N-acetylmuramate--alanine ligase: murC (RI844_10580).
UDP-N-acetylmuramoyl-L-alanine => UDP-N-acetylmuramoyl-L-alanyl-D-glutamate. ATP + UDP-N-acetylmuramoyl-L-alanine + D-Glutamate <=> ADP + Orthophosphate + UDP-N-acetylmuramoyl-L-alanyl-D-glutamate (R02783, EC 6.3.2.9). Catalysed by UDP-N-acetylmuramoylalanine--D-glutamate ligase: murD (RI844_10595).
UDP-N-acetylmuramoyl-L-alanyl-gamma-D-glutamyl-L-lysine + D-Alanyl-D-alanine => UDPMurNAc(oyl-L-Ala-D-gamma-Glu-L-Lys-D-Ala-D-Ala). ATP + UDP-N-acetylmuramoyl-L-alanyl-gamma-D-glutamyl-L-lysine + D-Alanyl-D-alanine <=> ADP + Orthophosphate + UDPMurNAc(oyl-L-Ala-D-gamma-Glu-L-Lys-D-Ala-D-Ala) (R04573, EC 6.3.2.10). Catalysed by UDP-N-acetylmuramoyl-tripeptide--D-alanyl-D-alanine ligase: murF (RI844_10605).
UDPMurNAc(oyl-L-Ala-D-gamma-Glu-L-Lys-D-Ala-D-Ala) + di-trans,poly-cis-Undecaprenyl phosphate => MurAc(oyl-L-Ala-D-gamma-Glu-L-Lys-D-Ala-D-Ala)-diphospho-undecaprenol. UDPMurNAc(oyl-L-Ala-D-gamma-Glu-L-Lys-D-Ala-D-Ala) + di-trans,poly-cis-Undecaprenyl phosphate <=> UMP + MurAc(oyl-L-Ala-D-gamma-Glu-L-Lys-D-Ala-D-Ala)-diphospho-undecaprenol (R05629, EC 2.7.8.13). Catalysed by phospho-N-acetylmuramoyl-pentapeptide-transferase: mraY (RI844_10600).
MurAc(oyl-L-Ala-D-gamma-Glu-L-Lys-D-Ala-D-Ala)-diphospho-undecaprenol => Undecaprenyl-diphospho-N-acetylmuramoyl-(N-acetylglucosamine)-L-alanyl-gamma-D-glutamyl-L-lysyl-D-alanyl-D-alanine. MurAc(oyl-L-Ala-D-gamma-Glu-L-Lys-D-Ala-D-Ala)-diphospho-undecaprenol + UDP-N-acetyl-alpha-D-glucosamine <=> Undecaprenyl-diphospho-N-acetylmuramoyl-(N-acetylglucosamine)-L-alanyl-gamma-D-glutamyl-L-lysyl-D-alanyl-D-alanine + UDP (R05662, EC 2.4.1.227). Catalysed by UDP-N-acetylglucosamine--N-acetylmuramyl-(pentapeptide) pyrophosphoryl-undecaprenol N-acetylglucosamine transferase: murG (RI844_10585).
UDP-N-acetylmuramoyl-L-alanyl-gamma-D-glutamyl-meso-2,6-diaminopimelate + D-Alanyl-D-alanine => UDP-N-acetylmuramoyl-L-alanyl-D-glutamyl-6-carboxy-L-lysyl-D-alanyl-D-alanine. ATP + UDP-N-acetylmuramoyl-L-alanyl-gamma-D-glutamyl-meso-2,6-diaminopimelate + D-Alanyl-D-alanine <=> ADP + Orthophosphate + UDP-N-acetylmuramoyl-L-alanyl-D-glutamyl-6-carboxy-L-lysyl-D-alanyl-D-alanine (R04617, EC 6.3.2.10). Catalysed by UDP-N-acetylmuramoyl-tripeptide--D-alanyl-D-alanine ligase: murF.
UDP-N-acetylmuramoyl-L-alanyl-D-glutamyl-6-carboxy-L-lysyl-D-alanyl-D-alanine + di-trans,poly-cis-Undecaprenyl phosphate => Undecaprenyl-diphospho-N-acetylmuramoyl-L-alanyl-D-glutamyl-meso-2,6-diaminopimeloyl-D-alanyl-D-alanine. UDP-N-acetylmuramoyl-L-alanyl-D-glutamyl-6-carboxy-L-lysyl-D-alanyl-D-alanine + di-trans,poly-cis-Undecaprenyl phosphate <=> UMP + Undecaprenyl-diphospho-N-acetylmuramoyl-L-alanyl-D-glutamyl-meso-2,6-diaminopimeloyl-D-alanyl-D-alanine (R05630, EC 2.7.8.13). Catalysed by phospho-N-acetylmuramoyl-pentapeptide-transferase: mraY.
Undecaprenyl-diphospho-N-acetylmuramoyl-L-alanyl-D-glutamyl-meso-2,6-diaminopimeloyl-D-alanyl-D-alanine => Undecaprenyl-diphospho-N-acetylmuramoyl-(N-acetylglucosamine)-L-alanyl-D-glutamyl-meso-2,6-diaminopimeloyl-D-alanyl-D-alanine. Undecaprenyl-diphospho-N-acetylmuramoyl-L-alanyl-D-glutamyl-meso-2,6-diaminopimeloyl-D-alanyl-D-alanine + UDP-N-acetyl-alpha-D-glucosamine <=> Undecaprenyl-diphospho-N-acetylmuramoyl-(N-acetylglucosamine)-L-alanyl-D-glutamyl-meso-2,6-diaminopimeloyl-D-alanyl-D-alanine + UDP (R05032, EC 2.4.1.227). Catalysed by UDP-N-acetylglucosamine--N-acetylmuramyl-(pentapeptide) pyrophosphoryl-undecaprenol N-acetylglucosamine transferase: murG.
UDP-N-acetyl-3-(1-carboxyvinyl)-D-glucosamine => UDP-N-acetylmuramate. UDP-N-acetylmuramate + NADP+ <=> UDP-N-acetyl-3-(1-carboxyvinyl)-D-glucosamine + NADPH + H+ (R03192, EC 1.3.1.98). Catalysed by UDP-N-acetylmuramate dehydrogenase: murB.

Other genes on the map
ftsW (RI844_10590): peptidoglycan glycosyltransferase [K03588; EC 2.4.99.28]
mrcB (RI844_07745): penicillin-binding protein 1B [K05365; EC 2.4.99.28, 3.4.16.4]
mrcB (RI844_11175): penicillin-binding protein 1B [K05365; EC 2.4.99.28, 3.4.16.4]
mrdA (RI844_19680): penicillin-binding protein 2 [K05515; EC 3.4.16.4]
rodA (RI844_19675): peptidoglycan glycosyltransferase [K05837; EC 2.4.99.28]
